L-methionine biosynthesis via de novo pathway in Anaerobacillus arseniciselenatis

Class: Amino-acid biosynthesis. Proteins placed by automatic annotation (unreviewed entries).

Sub-pathway: L-homoserine from L-aspartate
Step 1 of 3: aspartate kinase (EC 2.7.2.4). Genes: BKP35_14675 (A0A1S2LD94), BKP35_15865 (A0A1S2LDZ9), BKP35_03050 (A0A1S2LTY7)
  L-aspartate + ATP = 4-phospho-L-aspartate + ADP [RHEA:23776]
Step 2 of 3: aspartate-semialdehyde dehydrogenase (EC 1.2.1.11). Genes: asd (BKP35_15860, A0A1S2LC72)
  L-aspartate 4-semialdehyde + phosphate + NADP(+) = 4-phospho-L-aspartate + NADPH + H(+) [RHEA:24284]
Step 3 of 3: homoserine dehydrogenase (EC 1.1.1.3). Genes: BKP35_18675 (A0A1S2L6T9), BKP35_00875 (A0A1S2LUT1)
  L-homoserine + NADP(+) = L-aspartate 4-semialdehyde + NADPH + H(+) [RHEA:15761]

Sub-pathway: O-acetyl-L-homoserine from L-homoserine
Step 1 of 1: homoserine O-acetyltransferase (EC 2.3.1.31). Genes: metAA (BKP35_09265, A0A1S2LK10)
  L-homoserine + acetyl-CoA = O-acetyl-L-homoserine + CoA [RHEA:13701]
